Organism: Rattus norvegicus (translated from human by orthology)

Regulation collected from pathway and interaction resources:
1. Phosphorylation at Thr508 by A0A8I6A2T9 [HPRD, KEA, NCI-PID, PhosphoNetworks, PhosphoSite, REACH, Reactome, SIGNOR, Sparser, dbPTM, phosphoELM; PMID 10559936, 10652353, 11340065, 15660133, 11784854, 17981134, 19228372, 22458949, 25721396, 32331276]; Rock1 [HPRD, KEA, PhosphoSite, REACH, SIGNOR, Sparser, dbPTM, phosphoELM; PMID 10559936, 10652353, 11340065, 15660133, 23601011, 26169470]; Rock2 [HPRD, KEA, PhosphoSite, REACH, Sparser, phosphoELM; PMID 10559936, 10652353, 11340065, 12919678, 23601011]; Cdc42bpa [HPRD, KEA, PhosphoSite, SIGNOR, phosphoELM; PMID 10559936, 10652353, 11340065]; A6HPB6 [PhosphoSite, REACH, RLIMS-P, SIGNOR, Sparser; PMID 25714010, 26375402, 28007610]; Pak4 [PhosphoSite, REACH, RLIMS-P, Sparser; PMID 16641196, 28007610, 32331276]; Rock1 [SIGNOR; PMID 10652353]; Pak1 [SIGNOR; PMID 10559936]; Cdc42bpa [SIGNOR; PMID 11340065]; A0A8I5ZXM5 [PhosphoSite]

Target: Limk1
Identifier: P53669
Protein name: LIM domain kinase 1